# Photosynthesis > photophosphorylation > chlororespiration > NADH dehydrogenase-like (NDH) complex > lumen subcomplex L > component PnsL3/PQL2

Organism: Capsicum annuum
Source: MapMan bin assignment (PLAZA 5.0)

Genes assigned to this bin (1):
- CAN.G1110.14

Identifier: 1.1.8.1.4.3
Parent bin: Photosynthesis > photophosphorylation > chlororespiration > NADH dehydrogenase-like (NDH) complex > lumen subcomplex L
